One subsystem of EMBL GEMs Niastella populi 208, a genome-scale metabolic model of Niastella populi 208: 115 reactions and 104 genes.
The model file names no subsystems; reactions are grouped by the subsystem or pathway that their identifiers have in BiGG, VMH, KEGG or MetaCyc, so a group may be only a fragment of its pathway.

1. 4-amino-4-deoxychorismate synthase, EC 2.6.1.85
   Chorismate + L-Glutamine → 4-amino-4-deoxychorismate + L-Glutamate  (cytosol)
   Genes: WP_081163446.1 and WP_081166867.1

2. 4-aminobenzoate synthase, EC 4.1.3.38
   4-amino-4-deoxychorismate → 4-Aminobenzoate + H+ + Pyruvate  (cytosol)
   Genes: WP_081163191.1 or WP_081167483.1

3. Dihydropteroate synthase, EC 2.5.1.15
   4-Aminobenzoate + 6-hydroxymethyl-dihydropterin pyrophosphate → Dihydropteroate + Diphosphate  (cytosol)
   Genes: WP_081163548.1

4. Dihydrofolate synthase, EC 6.3.2.17
   ATP + Dihydropteroate + L-Glutamate → ADP + 7,8-Dihydrofolate + H+ + Phosphate  (cytosol)
   Genes: WP_081163548.1 or WP_081164328.1

5. Dihydrofolate reductase, EC 1.5.1.3
   7,8-Dihydrofolate + H+ + NADPH ⇌ NADP+ + 5,6,7,8-Tetrahydrofolate  (cytosol)
   Genes: WP_081164226.1

6. 1-deoxy-D-xylulose 5-phosphate synthase, EC 2.2.1.7
   Glyceraldehyde 3-phosphate + H+ + Pyruvate → CO2 + 1-deoxy-D-xylulose 5-phosphate  (cytosol)
   Genes: WP_081166126.1

7. 1-deoxy-D-xylulose reductoisomerase, EC 1.1.1.267
   1-deoxy-D-xylulose 5-phosphate + H+ + NADPH → 2-C-methyl-D-erythritol 4-phosphate + NADP+  (cytosol)
   Genes: WP_081169209.1

8. 2-C-methyl-D-erythritol 4-phosphate cytidylyltransferase, EC 2.7.7.60
   2-C-methyl-D-erythritol 4-phosphate + CTP + H+ → 4-(cytidine 5'-diphospho)-2-C-methyl-D-erythritol + Diphosphate  (cytosol)
   Genes: WP_081164609.1

9. 4-(cytidine 5'-diphospho)-2-C-methyl-D-erythritol kinase, EC 2.7.1.148
   4-(cytidine 5'-diphospho)-2-C-methyl-D-erythritol + ATP → 2-phospho-4-(cytidine 5'-diphospho)-2-C-methyl-D-erythritol + ADP + H+  (cytosol)
   Genes: WP_081163984.1

10. 2-C-methyl-D-erythritol 2,4-cyclodiphosphate synthase, EC 4.6.1.12
   2-phospho-4-(cytidine 5'-diphospho)-2-C-methyl-D-erythritol → 2-C-methyl-D-erythritol 2,4-cyclodiphosphate + CMP  (cytosol)
   Genes: WP_081170810.1

11. 2C-methyl-D-erythritol 2,4 cyclodiphosphate dehydratase
   2-C-methyl-D-erythritol 2,4-cyclodiphosphate + NADH → 1-hydroxy-2-methyl-2-(E)-butenyl 4-diphosphate + H2O + NAD+  (cytosol)
   Genes: WP_081163412.1

12. 1-hydroxy-2-methyl-2-(E)-butenyl 4-diphosphate reductase (dmpp), EC 1.17.1.2
   H+ + 1-hydroxy-2-methyl-2-(E)-butenyl 4-diphosphate + NADH → Dimethylallyl diphosphate + H2O + NAD+  (cytosol)
   Genes: WP_081164547.1

13. Dimethylallyltranstransferase, EC 2.5.1.1
   Dimethylallyl diphosphate + Isopentenyl diphosphate → Geranyl diphosphate + Diphosphate  (cytosol)
   Genes: WP_081167326.1 or WP_081169308.1 or WP_081170863.1

14. Geranyltranstransferase, EC 2.5.1.10
   Geranyl diphosphate + Isopentenyl diphosphate → Farnesyl diphosphate + Diphosphate  (cytosol)
   Genes: WP_081167326.1 or WP_081169308.1

15. Octaprenyl pyrophosphate synthase, EC 2.5.1.90
   Farnesyl diphosphate + 5 Isopentenyl diphosphate → All-trans-Octaprenyl diphosphate + 5 Diphosphate  (cytosol)
   Genes: WP_081167326.1

16. 1,4-dihydroxy-2-naphthoate octaprenyltransferase, EC 2.5.1.74
   1,4-Dihydroxy-2-naphthoate + H+ + All-trans-Octaprenyl diphosphate → 2-Demethylmenaquinol 8 + CO2 + Diphosphate  (cytosol)
   Genes: WP_081163829.1 and WP_081164277.1

17. S-adenosylmethione:2-demthylmenaquinole methyltransferase (menaquinone 8), EC 2.1.1.163
   2-Demethylmenaquinol 8 + S-Adenosyl-L-methionine → S-Adenosyl-L-homocysteine + H+ + Menaquinol 8  (cytosol)
   Genes: WP_081160979.1 or WP_081168400.1

18. Undecaprenyl diphosphate synthase, EC 2.5.1, 2.5.1.31, 2.5.1.
   Farnesyl diphosphate + 8 Isopentenyl diphosphate → 8 Diphosphate + Undecaprenyl diphosphate  (cytosol)
   Genes: WP_081160050.1

19. Isopentenyl-diphosphate D-isomerase, EC 5.3.3.2
   Isopentenyl diphosphate ⇌ Dimethylallyl diphosphate  (cytosol)
   Genes: WP_081170136.1

20. 1-hydroxy-2-methyl-2-(E)-butenyl 4-diphosphate reductase (ipdp), EC 1.17.1.2
   H+ + 1-hydroxy-2-methyl-2-(E)-butenyl 4-diphosphate + NADH → H2O + Isopentenyl diphosphate + NAD+  (cytosol)
   Genes: WP_081164547.1

21. Pyridoxine 5'-phosphate synthase
   1-deoxy-D-xylulose 5-phosphate + NAD+ + O-Phospho-4-hydroxy-L-threonine → CO2 + H+ + 2 H2O + NADH + Pyridoxine 5'-phosphate + Phosphate  (cytosol)
   Genes: WP_081164487.1 or WP_081170669.1 or (WP_081163450.1 and WP_081164487.1) or (WP_081163450.1 and WP_081170669.1)

22. Pyridoxine 5'-phosphate oxidase, EC 1.4.3.5
   O2 + Pyridoxine 5'-phosphate → Hydrogen peroxide + Pyridoxal 5'-phosphate  (cytosol)
   Genes: WP_081171605.1

23. D-alanine transaminase
   D-Alanine + Pyridoxal 5'-phosphate → Pyridoxamine 5'-phosphate + Pyruvate  (cytosol)
   Genes: WP_081169615.1

24. Hypothetical enyme, EC 3.1.3.74
   H2O + Pyridoxamine 5'-phosphate → Phosphate + Pyridoxamine  (cytosol)
   Genes: WP_081167737.1

25. Pyridoxamine 5'-phosphate oxidase, EC 1.4.3.5
   H2O + O2 + Pyridoxamine 5'-phosphate → Hydrogen peroxide + Ammonium + Pyridoxal 5'-phosphate  (cytosol)
   Genes: WP_081171605.1

26. Alanine transaminase
   L-Alanine + Pyridoxal 5'-phosphate → Pyridoxamine 5'-phosphate + Pyruvate  (cytosol)
   Genes: WP_081169615.1

27. Pyridoxal 5-phosphate phosphatase, EC 3.1.3.74
   H2O + Pyridoxal 5'-phosphate → Phosphate + Pyridoxal  (cytosol)
   Genes: WP_081167737.1

28. Pyridoxal kinase, EC 2.7.1.35
   ATP + Pyridoxal → ADP + H+ + Pyridoxal 5'-phosphate  (cytosol)

29. Pyridoxine 5-phosphate phosphatase, EC 3.1.3.74
   H2O + Pyridoxine 5'-phosphate → Phosphate + Pyridoxine  (cytosol)
   Genes: WP_081167737.1

30. Thiazole phosphate synthesis
   ATP + Dehydroglycine + 1-deoxy-D-xylulose 5-phosphate + H+ + IscS with bound sulfur + NADPH → 4-Methyl-5-(2-phosphoethyl)-thiazole + AMP + CO2 + 2 H2O + IscS sulfur acceptor protein + NADP+ + Diphosphate  (cytosol)

31. Thiamine-phosphate diphosphorylase, EC 2.5.1.3
   2-Methyl-4-amino-5-hydroxymethylpyrimidine diphosphate + 4-Methyl-5-(2-phosphoethyl)-thiazole + H+ → Diphosphate + Thiamin monophosphate  (cytosol)
   Genes: WP_081164464.1

32. Thiamine-phosphate kinase, EC 2.7.4.16
   ATP + Thiamin monophosphate → ADP + Thiamine diphosphate  (cytosol)
   Genes: WP_081164188.1

33. ISC Cysteine desulfuration
   L-Cysteine + IscS sulfur acceptor protein → L-Alanine + IscS with bound sulfur  (cytosol)
   Genes: WP_081163823.1 or WP_081166268.1

34. Glutamyl-tRNA synthetase, EC 6.1.1.24
   ATP + L-Glutamate + TRNA (Glu) → AMP + L-Glutamyl-tRNA(Glu) + Diphosphate  (cytosol)
   Genes: WP_081161821.1

35. Glutamyl-tRNA reductase, EC 1.2.1.70
   L-Glutamyl-tRNA(Glu) + H+ + NADPH → L-Glutamate 1-semialdehyde + NADP+ + TRNA (Glu)  (cytosol)
   Genes: WP_081166041.1

36. Glutamate-1-semialdehyde aminotransferase, EC 5.4.3.8
   L-Glutamate 1-semialdehyde ⇌ 5-Amino-4-oxopentanoate  (cytosol)
   Genes: WP_081166020.1

37. Porphobilinogen synthase, EC 4.2.1.24
   2 5-Amino-4-oxopentanoate → H+ + 2 H2O + Porphobilinogen  (cytosol)
   Genes: WP_081166026.1

38. Hydroxymethylbilane synthase, EC 4.3.1.8
   H2O + 4 Porphobilinogen → Hydroxymethylbilane + 4 Ammonium  (cytosol)
   Genes: WP_081166038.1

39. Uroporphyrinogen-III synthase, EC 4.2.1.75
   Hydroxymethylbilane → H2O + Uroporphyrinogen III  (cytosol)
   Genes: WP_081170768.1

40. Uroporphyrinogen methyltransferase, EC 2.1.1.107
   2 S-Adenosyl-L-methionine + Uroporphyrinogen III → 2 S-Adenosyl-L-homocysteine + Dihydrosirohydrochlorin + H+  (cytosol)
   Genes: WP_081170768.1 or WP_081170774.1

41. Sirohydrochlorin dehydrogenase (NAD), EC 1.3.1.76
   Dihydrosirohydrochlorin + NAD+ → H+ + NADH + Sirohydrochlorin  (cytosol)
   Genes: WP_081170768.1 or WP_081170774.1

42. Sirohydrochlorin ferrochelatase, EC 4.99.1.4
   Fe2+ + Sirohydrochlorin → 3 H+ + Siroheme  (cytosol)
   Genes: WP_081170768.1 or WP_081170774.1

43. Uroporphyrinogen decarboxylase (uroporphyrinogen III), EC 4.1.1.37
   4 H+ + Uroporphyrinogen III → 4 CO2 + Coproporphyrinogen III  (cytosol)
   Genes: WP_081166032.1

44. Coproporphyrinogen oxidase (O2 required), EC 1.3.3.3
   Coproporphyrinogen III + 2 H+ + O2 → 2 CO2 + 2 H2O + Protoporphyrinogen IX  (cytosol)
   Genes: WP_081166029.1 or WP_081170535.1

45. Protoporphyrinogen oxidase (aerobic), EC 1.3.3.4
   1.5 O2 + Protoporphyrinogen IX → 3 H2O + Protoporphyrin  (cytosol)
   Genes: WP_081164249.1 or WP_081166050.1

46. Ferrochelatase, EC 4.99.1.1
   Fe2+ + Protoporphyrin → 2 H+ + Protoheme  (cytosol)
   Genes: WP_081166047.1

47. Oxygen Independent coproporphyrinogen-III oxidase, EC 1.3.99.22
   2 S-Adenosyl-L-methionine + Coproporphyrinogen III → 2 CO2 + 2 5'-Deoxyadenosine + 2 L-Methionine + Protoporphyrinogen IX  (cytosol)
   Genes: WP_081166057.1

48. 5'-deoxyadenosine nuclosidase
   5'-Deoxyadenosine + H2O → 5'-deoxyribose + Adenine  (cytosol)

49. O-Phospho-4-hydroxy-L-threonine:2-oxoglutarate aminotransferase, EC 2.6.1.52
   L-Glutamate + 2-Oxo-3-hydroxy-4-phosphobutanoate ⇌ 2-Oxoglutarate + O-Phospho-4-hydroxy-L-threonine  (cytosol)
   Genes: WP_081165761.1

50. 4-Hydroxy-L-threonine synthase, EC 4.2.3.1
   H2O + O-Phospho-4-hydroxy-L-threonine → 4-Hydroxy-L-threonine + Phosphate  (cytosol)
   Genes: WP_081162180.1

51. 4-Hydroxy-L-threonine kinase, EC 2.7.1
   4-Hydroxy-L-threonine + ATP → ADP + H+ + O-Phospho-4-hydroxy-L-threonine  (cytosol)

52. S-adenosylmethione:2-demethylmenaquinone methyltransferase
   2-Demethylmenaquinone 8 + S-Adenosyl-L-methionine → S-Adenosyl-L-homocysteine + H+ + Menaquinone 8  (cytosol)
   Genes: WP_081168400.1

53. L-aspartate oxidase
   L-Aspartate + Menaquinone 8 → H+ + Iminoaspartate + Menaquinol 8  (cytosol)
   Genes: WP_081159693.1

54. Quinolinate synthase, EC 2.5.1.72
   Dihydroxyacetone phosphate + Iminoaspartate → 2 H2O + Phosphate + Quinolinate  (cytosol)
   Genes: WP_081164168.1

55. Nicotinate-nucleotide diphosphorylase (carboxylating), EC 2.4.2.19
   2 H+ + 5-Phospho-alpha-D-ribose 1-diphosphate + Quinolinate → CO2 + Nicotinate D-ribonucleotide + Diphosphate  (cytosol)
   Genes: WP_081170565.1

56. 4-amino-2-methyl-5-phosphomethylpyrimidine synthetase
   5-amino-1-(5-phospho-D-ribosyl)imidazole + H2O → 4-Amino-2-methyl-5-phosphomethylpyrimidine + 2 Formate + 4 H+  (cytosol)
   Genes: WP_081164467.1

57. Phosphomethylpyrimidine kinase, EC 2.7.4.7
   4-Amino-2-methyl-5-phosphomethylpyrimidine + ATP → 2-Methyl-4-amino-5-hydroxymethylpyrimidine diphosphate + ADP  (cytosol)
   Genes: WP_081164465.1

58. 4-amino-2-methyl-5-phosphomethylpyrimidine synthetase
   5-amino-1-(5-phospho-D-ribosyl)imidazole + H2O + NAD+ → 4-Amino-2-methyl-5-phosphomethylpyrimidine + 2 Formate + 3 H+ + NADH  (cytosol)
   Genes: WP_081164467.1

59. Aspartate 1-decarboxylase, EC 4.1.1.15
   L-Aspartate + H+ → Beta-Alanine + CO2  (cytosol)
   Genes: WP_081158862.1 or WP_081168888.1

60. Pantothenate synthase, EC 6.3.2.1
   Beta-Alanine + ATP + (R)-Pantoate → AMP + H+ + (R)-Pantothenate + Diphosphate  (cytosol)
   Genes: WP_081158865.1

61. Pantothenate kinase, EC 2.7.1.33
   ATP + (R)-Pantothenate → D-4'-Phosphopantothenate + ADP + H+  (cytosol)
   Genes: WP_081160203.1

62. Phosphopantothenate-cysteine ligase, EC 6.3.2.5
   D-4'-Phosphopantothenate + CTP + L-Cysteine → N-((R)-4-Phosphopantothenoyl)-L-cysteine + CMP + H+ + Diphosphate  (cytosol)
   Genes: WP_081167341.1

63. Phosphopantothenoylcysteine decarboxylase, EC 4.1.1.36
   N-((R)-4-Phosphopantothenoyl)-L-cysteine + H+ → CO2 + Pantetheine 4'-phosphate  (cytosol)
   Genes: WP_081167341.1

64. Pantetheine-phosphate adenylyltransferase, EC 2.7.7.3
   ATP + H+ + Pantetheine 4'-phosphate → Dephospho-CoA + Diphosphate  (cytosol)
   Genes: WP_081163238.1

65. Dephospho-CoA kinase, EC 2.7.1.24
   ATP + Dephospho-CoA → ADP + CoA + H+  (cytosol)
   Genes: WP_081168940.1

66. L-aspartate oxidase
   L-Aspartate + Ubiquinone-8 → H+ + Iminoaspartate + Ubiquinol-8  (cytosol)
   Genes: WP_081159693.1

67. L-aspartate oxidase, EC 1.5.99
   L-Aspartate + Fumarate → H+ + Iminoaspartate + Succinate  (cytosol)
   Genes: WP_081159693.1

68. L-aspartate oxidase, EC 1.4.3.16
   L-Aspartate + O2 → H+ + Hydrogen peroxide + Iminoaspartate  (cytosol)
   Genes: WP_081159693.1

69. Biotin synthase (ala-L producing)
   L-Cysteine + Dethiobiotin → L-Alanine + Biotin + 2 H+  (cytosol)
   Genes: WP_081163717.1

70. Biotin synthase, EC 2.8.1.6
   Dethiobiotin + 2 Sulfur ⇌ Biotin + Hydrogen sulfide  (cytosol)
   Genes: WP_081168642.1

71. Biotin synthase, EC 2.8.1.6
   S-Adenosyl-L-methionine + Dethiobiotin + Sulfur → Biotin + 5'-Deoxyadenosine + H+ + L-Methionine  (cytosol)
   Genes: WP_081163717.1

72. 3,4-Dihydroxy-2-butanone-4-phosphate synthase, EC 4.1.99.12
   D-Ribulose 5-phosphate → 3,4-dihydroxy-2-butanone 4-phosphate + Formate + H+  (cytosol)
   Genes: WP_081163479.1

73. Riboflavin synthase, EC 2.5.1.78
   4-(1-D-Ribitylamino)-5-aminouracil + 3,4-dihydroxy-2-butanone 4-phosphate → 6,7-Dimethyl-8-(1-D-ribityl)lumazine + 2 H2O + Phosphate  (cytosol)
   Genes: WP_081163535.1 or (WP_081163535.1 and WP_081169110.1)

74. Riboflavin synthase, EC 2.5.1.9
   2 6,7-Dimethyl-8-(1-D-ribityl)lumazine → 4-(1-D-Ribitylamino)-5-aminouracil + Riboflavin  (cytosol)
   Genes: WP_081163535.1 or (WP_081163535.1 and WP_081169110.1)

75. Riboflavin kinase, EC 2.7.1.26
   ATP + Riboflavin → ADP + FMN + H+  (cytosol)
   Genes: WP_081169292.1

76. FMN adenylyltransferase, EC 2.7.7.2
   ATP + FMN + H+ → FAD + Diphosphate  (cytosol)
   Genes: WP_081169292.1

77. FMN reductase, EC 1.5.1.42
   FMN + H+ + NADH → Reduced FMN + NAD+  (cytosol)
   Genes: WP_081170304.1

78. FMN reductase, EC 1.5.1.39
   FMN + H+ + NADPH → Reduced FMN + NADP+  (cytosol)
   Genes: WP_081163247.1

79. Erythrose 4-phosphate dehydrogenase, EC 1.2.1.72
   D-Erythrose 4-phosphate + H2O + NAD+ ⇌ 4-Phospho-D-erythronate + 2 H+ + NADH  (cytosol)
   Genes: WP_081163330.1

80. Erythronate 4-phosphate (4per) dehydrogenase, EC 1.1.1.290
   4-Phospho-D-erythronate + NAD+ ⇌ H+ + NADH + 2-Oxo-3-hydroxy-4-phosphobutanoate  (cytosol)
   Genes: WP_081170675.1

81. GDP diphosphokinase, EC 2.7.6.5
   ATP + GDP → AMP + H+ + Guanosine 3',5'-bis(diphosphate)  (cytosol)
   Genes: WP_081166874.1

82. Guanosine-3',5'-bis(diphosphate) 3'-diphosphatase, EC 3.1.7.2
   H2O + Guanosine 3',5'-bis(diphosphate) → GDP + Diphosphate  (cytosol)
   Genes: WP_081169217.1

83. Glutathione hydralase (periplasmic), EC 3.4.19, 3.4.19.13
   Reduced glutathione + H2O → Cys-Gly + L-Glutamate  (periplasm)
   Genes: WP_081163401.1

84. GTP cyclohydrolase I, EC 3.5.4.16
   GTP + H2O → 2-Amino-4-hydroxy-6-(erythro-1,2,3-trihydroxypropyl)dihydropteridine triphosphate + Formate + H+  (cytosol)
   Genes: WP_081162528.1 or WP_081167452.1

85. Dihydroneopterin triphosphate pyrophosphatase, EC 3.6.1.67
   2-Amino-4-hydroxy-6-(erythro-1,2,3-trihydroxypropyl)dihydropteridine triphosphate + H2O → Dihydroneopterin monophosphate + H+ + Diphosphate  (cytosol)
   Genes: WP_081158874.1 or WP_081163236.1 or WP_081164603.1 or WP_081170721.1 or WP_081170893.1 or WP_081171022.1

86. Dihydroneopterin monophosphate dephosphorylase, EC 3.6.1.-
   Dihydroneopterin monophosphate + H2O → Dihydroneopterin + Phosphate  (cytosol)
   Genes: WP_081170721.1 or WP_081170893.1 or WP_081171022.1

87. Dihydroneopterin aldolase reversible, EC 4.1.2.25
   Dihydroneopterin ⇌ 6-hydroxymethyl dihydropterin + Glycolaldehyde  (cytosol)
   Genes: WP_081158970.1

88. 6-hydroxymethyl-dihydropterin pyrophosphokinase, EC 2.7.6.3
   6-hydroxymethyl dihydropterin + ATP → 6-hydroxymethyl-dihydropterin pyrophosphate + AMP + H+  (cytosol)
   Genes: WP_081169844.1

89. GTP cyclohydrolase II (25drapp), EC 3.5.4.25
   GTP + 3 H2O → 2,5-Diamino-6-(ribosylamino)-4-(3H)-pyrimidinone 5'-phosphate + Formate + 2 H+ + Diphosphate  (cytosol)
   Genes: WP_081163479.1

90. Diaminohydroxyphosphoribosylaminopryrimidine deaminase (25drapp), EC 3.5.4.26
   2,5-Diamino-6-(ribosylamino)-4-(3H)-pyrimidinone 5'-phosphate + H+ + H2O → 5-Amino-6-(5'-phosphoribosylamino)uracil + Ammonium  (cytosol)
   Genes: WP_081164250.1

91. 5-amino-6-(5-phosphoribosylamino)uracil reductase, EC 1.1.1.193
   5-Amino-6-(5'-phosphoribosylamino)uracil + H+ + NADPH → 5-Amino-6-(5'-phosphoribitylamino)uracil + NADP+  (cytosol)
   Genes: WP_081164250.1

92. Pyrimidine phosphatase, EC 3.1.3.-
   5-Amino-6-(5'-phosphoribitylamino)uracil + H2O → 4-(1-D-Ribitylamino)-5-aminouracil + Phosphate  (cytosol)

93. GTP diphosphokinase, EC 2.7.6.5
   ATP + GTP → AMP + Guanosine 3'-diphosphate 5'-triphosphate + H+  (cytosol)
   Genes: WP_081166874.1

94. Guanosine 3'-diphosphate 5'-triphosphate 3'-diphosphatase, EC 3.1.7.2
   Guanosine 3'-diphosphate 5'-triphosphate + H2O → GTP + Diphosphate  (cytosol)
   Genes: WP_081169217.1

95. Hydroxymethylpyrimidine kinase (ATP), EC 2.7.1.49
   4-Amino-5-hydroxymethyl-2-methylpyrimidine + ATP → 4-Amino-2-methyl-5-phosphomethylpyrimidine + ADP + H+  (cytosol)
   Genes: WP_081164465.1

96. Lipoyl(octanoyl) transferase
   H+ + Octanoyl-ACP (n-C8:0ACP) → Acyl carrier protein + Octanoate (protein bound)  (cytosol)
   Genes: WP_081163834.1

97. Lipoate synthase
   [4Fe-4S] iron-sulfur cluster + 2 S-Adenosyl-L-methionine + H+ + NAD+ + Octanoate (protein bound) → [2Fe-2S] iron-sulfur cluster + 2 5'-Deoxyadenosine + 2 Fe2+ + Lipoate (protein bound) + 2 L-Methionine + NADH  (cytosol)
   Genes: WP_081164369.1

98. Biotin synthase
   [2Fe-2S] iron-sulfur cluster + S-Adenosyl-L-methionine + Dethiobiotin → [2Fe-1S] desulfurated iron-sulfur cluster + Biotin + 5'-Deoxyadenosine + H+ + L-Methionine  (cytosol)
   Genes: WP_081163717.1

99. SUF [2Fe-2S] regeneration
   [2Fe-1S] desulfurated iron-sulfur cluster + ATP + H2O + SufBCD scaffold complex + SufSE with bound sulfur → ADP + 5 H+ + Phosphate + SufBCD with bound [2Fe-2S] cluster + SufSE sulfur acceptor complex  (cytosol)
   Genes: WP_081170201.1 and WP_081170202.1 and WP_081170203.1 and WP_081170204.1 and WP_081170205.1

100. SUF [2Fe-2S] Synthesis II
   ATP + FADH2 + 2 Fe2+ + H2O + SufBCD with bound [2Fe-2S] cluster + 2 SufSE with bound sulfur → ADP + FAD + 7 H+ + Phosphate + SufBCD with two bound [2Fe-2S] clusters + 2 SufSE sulfur acceptor complex  (cytosol)

101. SUF [4Fe-4S] Reduction
   FADH2 + 2 H+ + SufBCD with two bound [2Fe-2S] clusters → FAD + SufBCD with bound [4Fe-4S] cluster  (cytosol)
   Genes: WP_081170201.1 and WP_081170202.1 and WP_081170203.1

102. SUF [4Fe-4S] Transfer
   4 H+ + SufBCD with bound [4Fe-4S] cluster → [4Fe-4S] iron-sulfur cluster + SufBCD scaffold complex  (cytosol)

103. Iron-sulfur cluster damage (peroxide, spontaneous)
   2 [4Fe-4S] iron-sulfur cluster + 2 H+ + Hydrogen peroxide → 2 [3Fe-4S] damaged iron-sulfur cluster + 2 Fe3+ + 2 H2O  (cytosol)
   Genes: none (spontaneous)

104. Iron-sulfur cluster repair
   [3Fe-4S] damaged iron-sulfur cluster + Fe2+ → [4Fe-4S] iron-sulfur cluster  (cytosol)
   Genes: WP_081168963.1

105. SUF Cysteine desulfuration
   L-Cysteine + SufSE sulfur acceptor complex → L-Alanine + SufSE with bound sulfur  (cytosol)
   Genes: WP_081170204.1 and WP_081170205.1

106. 3-methyl-2-oxobutanoate hydroxymethyltransferase, EC 2.1.2.11
   3-Methyl-2-oxobutanoate + H2O + 5,10-Methylenetetrahydrofolate → 2-Dehydropantoate + 5,6,7,8-Tetrahydrofolate  (cytosol)
   Genes: WP_081168658.1

107. 2-dehydropantoate 2-reductase, EC 1.1.1.169
   2-Dehydropantoate + H+ + NADPH → NADP+ + (R)-Pantoate  (cytosol)

108. NAD diphosphatase, EC 3.6.1.9
   H2O + NAD+ → AMP + 2 H+ + NMN  (cytosol)
   Genes: WP_081171577.1

109. Nicotinamide-nucleotide adenylyltransferase, EC 2.7.7.18
   ATP + H+ + NMN → NAD+ + Diphosphate  (cytosol)
   Genes: WP_081164176.1 or WP_081171156.1

110. NAD kinase, EC 2.7.1.23
   ATP + NAD+ → ADP + H+ + NADP+  (cytosol)
   Genes: WP_081160060.1

111. NAD synthase (nh3), EC 6.3.1.5
   ATP + Deamino-NAD+ + Ammonium → AMP + H+ + NAD+ + Diphosphate  (cytosol)
   Genes: WP_081166174.1

112. Nmn hydrolysis, EC 3.1.3.5
   H2O + NMN → Phosphate + N Ribosylnicotinamide C11H15N2O5  (extracellular space)
   Genes: WP_081168970.1 or WP_081170772.1

113. Nicotinamidase, EC 3.5.1.19
   H2O + Nicotinamide → Nicotinate + Ammonium  (cytosol)
   Genes: WP_081164061.1

114. Ribosylnicotinamide kinase, EC 2.7.1.22
   ATP + N Ribosylnicotinamide C11H15N2O5 → ADP + H+ + NMN  (cytosol)
   Genes: WP_081164962.1 or WP_081171156.1

115. Tyrosine lyase, EC 4.1.99.19
   S-Adenosyl-L-methionine + NADPH + L-Tyrosine → P-Cresol + 5'-Deoxyadenosine + Dehydroglycine + H+ + L-Methionine + NADP+  (cytosol)
   Genes: WP_081164463.1

Genes: WP_081162180.1, WP_081163191.1, WP_081167483.1, WP_081163446.1, WP_081166867.1, WP_081169615.1, WP_081160979.1, WP_081168400.1, WP_081164467.1, WP_081164250.1, WP_081158862.1, WP_081168888.1, WP_081159693.1, WP_081163717.1, WP_081168642.1, WP_081163984.1, WP_081166029.1, WP_081170535.1, WP_081166057.1, WP_081163479.1, WP_081164226.1, WP_081163548.1, WP_081164328.1, WP_081163829.1, WP_081164277.1, WP_081158970.1, WP_081167326.1, WP_081169308.1, WP_081170863.1, WP_081164547.1, WP_081170721.1, WP_081170893.1, WP_081171022.1, WP_081158874.1, WP_081163236.1, WP_081164603.1, WP_081168940.1, WP_081169209.1, WP_081166126.1, WP_081163330.1, WP_081166047.1, WP_081168963.1, WP_081169292.1, WP_081170304.1, WP_081163247.1, WP_081166020.1, WP_081166874.1, WP_081169217.1, WP_081166041.1, WP_081161821.1, WP_081163401.1, WP_081162528.1, WP_081167452.1, WP_081166038.1, WP_081164465.1, WP_081169844.1, WP_081167737.1, WP_081163823.1, WP_081166268.1, WP_081170136.1, WP_081163834.1, WP_081164369.1, WP_081163412.1, WP_081170810.1, WP_081164609.1, WP_081168658.1, WP_081171577.1, WP_081160060.1, WP_081166174.1, WP_081164176.1, WP_081171156.1, WP_081168970.1, WP_081170772.1, WP_081164061.1, WP_081170565.1, WP_081165761.1, WP_081158865.1, WP_081171605.1, WP_081164487.1, WP_081170669.1, WP_081163450.1, WP_081170675.1, WP_081160203.1, WP_081166026.1, WP_081167341.1, WP_081164249.1, WP_081166050.1, WP_081163238.1, WP_081164168.1, WP_081163535.1, WP_081169110.1, WP_081164962.1, WP_081170201.1, WP_081170202.1, WP_081170203.1, WP_081170204.1, WP_081170205.1, WP_081170768.1, WP_081170774.1, WP_081164188.1, WP_081164464.1, WP_081164463.1, WP_081160050.1, WP_081166032.1

Subsystem: Cofactor and Prosthetic Group Biosynthesis